# Nucleotide metabolism > deoxynucleotides > catabolism > dCMP deaminase

Organism: Coffea canephora
Source: MapMan bin assignment (PLAZA 5.0)

Genes assigned to this bin (2):
- Cc09_g03990
- Cc09_g04000

Identifier: 6.3.3.1
Parent bin: Nucleotide metabolism > deoxynucleotides > catabolism
